Sulfur metabolism in Pseudomonas veronii 1YdBTEX2
Subsystem of Pseudomonas_veronii_1YdBTEX2_SEED_model (auz107/DS_Lab), a genome-scale metabolic model of Pseudomonas veronii 1YdBTEX2. It holds 4 reactions and 7 genes.
The model file names no subsystems; reactions are grouped by the subsystem or pathway that their identifiers have in BiGG, VMH, KEGG or MetaCyc, so a group may be only a fragment of its pathway.

reaction | equation | compartment | EC | gene rule | PMID
rxn01416_c0: thiosulfate:cyanide sulfurtranserase | H2S2O3 + HCN <-> Sulfite + Thiocyanate | cytosol_0 | 2.8.1.1 | kb|g.31903.CDS.3467 | -
rxn00623_c0: hydrogen-sulfide:NADP+ oxidoreductase | 3 NADP + 3 H2O + H2S <-> 4 H+ + Sulfite + 3 NADPH | cytosol_0 | 1.8.1.2 | (kb|g.31903.CDS.2629 or kb|g.31903.CDS.2341) and kb|g.31903.CDS.4891 | -
rxn05239_c0: adenosine 3',5'-bisphosphate,sulfite:oxidized-thioredoxin oxidoreductase | 3-phosphoadenylylsulfate + trdrd -> trdox + Adenosine 3-5-bisphosphate + Sulfite | cytosol_0 | 1.8.4.8 | kb|g.31903.CDS.4035 and kb|g.31903.CDS.4035 | -
rxn08468_c0: FMNH2-dependent monooxygenase (methanesulfonate) | FMNH2 + methanesulfonate + O2 -> H2O + Sulfite + Formaldehyde + FMN | cytosol_0 | 1.14.14.34 | kb|g.31903.CDS.2859 or kb|g.31903.CDS.750 | -

Genes: kb|g.31903.CDS.3467, kb|g.31903.CDS.4035, kb|g.31903.CDS.2859, kb|g.31903.CDS.750, kb|g.31903.CDS.2629, kb|g.31903.CDS.2341, kb|g.31903.CDS.4891